# Cell division > cell cycle organisation > sister chromatid separation > cohesin regulator complex > meiotic-specific Kleisin-type component SYN1

Organism: Spirodela polyrhiza
Source: MapMan bin assignment (MapMan store resource 545)

Genes assigned to this bin (1):
- spipo10g0023700

Identifier: 13.2.5.1.4
Parent bin: Cell division > cell cycle organisation > sister chromatid separation > cohesin regulator complex
